Glycosylphosphatidylinositol (GPI)-anchor biosynthesis in Kluyveromyces lactis
Subsystem of ecModel_batch_improved (Yeast-Species-GEMs, ec_Kluyveromyces_lactis_GEM), a genome-scale metabolic model of Kluyveromyces lactis. It holds 14 reactions and 9 genes.

reaction | equation | compartment | EC | gene rule | PMID
GPI-anchor assembly, step 2 | 6-(N-acetyl-alpha-D-glucosaminyl)-1-phosphatidyl-1D-myo-inositol + H2O → 6-(alpha-D-glucosaminyl)-1-phosphatidyl-1D-myo-inositol + acetate + H+ | endoplasmic reticulum | 3.5.1.89 | Q6CSF7_KLULA | -
GPI-anchor assembly, step 2 (reversible) | 6-(alpha-D-glucosaminyl)-1-phosphatidyl-1D-myo-inositol + acetate + H+ → 6-(N-acetyl-alpha-D-glucosaminyl)-1-phosphatidyl-1D-myo-inositol + H2O | endoplasmic reticulum | 3.5.1.89 | Q6CSF7_KLULA | -
acylation of GPI inositol at 2 position, GPI-anchor assembly, step 3 (No1) | 6-(alpha-D-glucosaminyl)-1-phosphatidyl-1D-myo-inositol [endoplasmic reticulum] + palmitoyl-CoA [endoplasmic reticulum] + 0.0017361 prot_Q6CK18 [cytoplasm] → 6-(alpha-D-glucosaminyl)-O-acyl-1-phosphatidyl-1D-myo-inositol [endoplasmic reticulum] + coenzyme A [endoplasmic reticulum] | several | - | GWT1 | -
GPI-anchor assembly, step 5 (No1) | 6-(alpha-D-glucosaminyl)-O-acyl-1-phosphatidyl-1D-myo-inositol [endoplasmic reticulum] + dolichyl D-mannosyl phosphate [endoplasmic reticulum] + 5.848e-07 prot_Q6CRE7 [cytoplasm] + 5.848e-07 prot_Q6CV11 [cytoplasm] → 6-O-[alpha-D-mannosyl-(1->4)-alpha-D-glucosaminyl]-O-acyl-1-phosphatidyl-1D-myo-inositol [endoplasmic reticulum] + dolichyl phosphate [endoplasmic reticulum] | several | - | PBN1 and GPI14 | -
GPI-anchor assembly, step 6 (No1) | 6-O-[alpha-D-mannosyl-(1->4)-alpha-D-glucosaminyl]-O-acyl-1-phosphatidyl-1D-myo-inositol [endoplasmic reticulum] + phosphatidylethanolamine backbone [endoplasmic reticulum] + 5.848e-07 prot_Q6CW36 [cytoplasm] → 6-O-{2-O-[(2-aminoethyl)phosphoryl]-alpha-D-mannosyl-(1->4)-alpha-D-glucosaminyl}-O-acyl-1-phosphatidyl-1D-myo-inositol [endoplasmic reticulum] | several | - | MCD4 | -
GPI-anchor assembly, step 7 (No1) | 6-O-{2-O-[(2-aminoethyl)phosphoryl]-alpha-D-mannosyl-(1->4)-alpha-D-glucosaminyl}-O-acyl-1-phosphatidyl-1D-myo-inositol [endoplasmic reticulum] + dolichyl D-mannosyl phosphate [endoplasmic reticulum] + 5.848e-07 prot_Q6CMW6 [cytoplasm] → 6-O-{alpha-D-mannosyl-(1->6)-2-O-[(2-aminoethyl)phosphoryl]-alpha-D-mannosyl-(1->4)-alpha-D-glucosaminyl}-O-acyl-1-phosphatidyl-1D-myo-inositol [endoplasmic reticulum] + dolichyl phosphate [endoplasmic reticulum] | several | - | GPI18 | -
GPI-anchor assembly, step 8 (No1) | 6-O-{alpha-D-mannosyl-(1->6)-2-O-[(2-aminoethyl)phosphoryl]-alpha-D-mannosyl-(1->4)-alpha-D-glucosaminyl}-O-acyl-1-phosphatidyl-1D-myo-inositol [endoplasmic reticulum] + dolichyl D-mannosyl phosphate [endoplasmic reticulum] + 5.848e-07 prot_Q6CN76 [cytoplasm] → 6-O-{alpha-D-mannosyl-(1->2)-alpha-D-mannosyl-(1->6)-2-O-[(2-aminoethyl)phosphoryl]-alpha-D-mannosyl-(1->4)-alpha-D-glucosaminyl}-O-acyl-1-phosphatidyl-1D-myo-inositol [endoplasmic reticulum] | several | - | GPI10 | -
GPI-anchor assembly, step 9 | 6-O-{alpha-D-mannosyl-(1->2)-alpha-D-mannosyl-(1->6)-2-O-[(2-aminoethyl)phosphoryl]-alpha-D-mannosyl-(1->4)-alpha-D-glucosaminyl}-O-acyl-1-phosphatidyl-1D-myo-inositol + phosphatidylethanolamine backbone → 6-[6-(2-aminoethylphosphoryl)-alpha-mannosyl-(1->6)-2-(2-aminoethylphosphoryl)-alpha-mannosyl-(1->6)-alpha-2-(2-aminoethylphosphoryl)mannosyl-(1->4)-alpha-glucosaminyl]-O-acyl-1-phosphatidyl-1D-myo-inositol + diglyceride backbone | endoplasmic reticulum | 2.-.-.- | GPI11 or Q6CSV6_KLULA | -
GPI-anchor assembly, step 9 (reversible) | 6-[6-(2-aminoethylphosphoryl)-alpha-mannosyl-(1->6)-2-(2-aminoethylphosphoryl)-alpha-mannosyl-(1->6)-alpha-2-(2-aminoethylphosphoryl)mannosyl-(1->4)-alpha-glucosaminyl]-O-acyl-1-phosphatidyl-1D-myo-inositol + diglyceride backbone → 6-O-{alpha-D-mannosyl-(1->2)-alpha-D-mannosyl-(1->6)-2-O-[(2-aminoethyl)phosphoryl]-alpha-D-mannosyl-(1->4)-alpha-D-glucosaminyl}-O-acyl-1-phosphatidyl-1D-myo-inositol + phosphatidylethanolamine backbone | endoplasmic reticulum | 2.-.-.- | GPI11 or Q6CSV6_KLULA | -
GPI-anchor assembly, step 8 (reversible) (No1) | 6-O-{alpha-D-mannosyl-(1->2)-alpha-D-mannosyl-(1->6)-2-O-[(2-aminoethyl)phosphoryl]-alpha-D-mannosyl-(1->4)-alpha-D-glucosaminyl}-O-acyl-1-phosphatidyl-1D-myo-inositol [endoplasmic reticulum] + 5.848e-07 prot_Q6CN76 [cytoplasm] → 6-O-{alpha-D-mannosyl-(1->6)-2-O-[(2-aminoethyl)phosphoryl]-alpha-D-mannosyl-(1->4)-alpha-D-glucosaminyl}-O-acyl-1-phosphatidyl-1D-myo-inositol [endoplasmic reticulum] + dolichyl D-mannosyl phosphate [endoplasmic reticulum] | several | - | GPI10 | -
GPI-anchor assembly, step 7 (reversible) (No1) | 6-O-{alpha-D-mannosyl-(1->6)-2-O-[(2-aminoethyl)phosphoryl]-alpha-D-mannosyl-(1->4)-alpha-D-glucosaminyl}-O-acyl-1-phosphatidyl-1D-myo-inositol [endoplasmic reticulum] + dolichyl phosphate [endoplasmic reticulum] + 5.848e-07 prot_Q6CMW6 [cytoplasm] → 6-O-{2-O-[(2-aminoethyl)phosphoryl]-alpha-D-mannosyl-(1->4)-alpha-D-glucosaminyl}-O-acyl-1-phosphatidyl-1D-myo-inositol [endoplasmic reticulum] + dolichyl D-mannosyl phosphate [endoplasmic reticulum] | several | - | GPI18 | -
GPI-anchor assembly, step 6 (reversible) (No1) | 6-O-{2-O-[(2-aminoethyl)phosphoryl]-alpha-D-mannosyl-(1->4)-alpha-D-glucosaminyl}-O-acyl-1-phosphatidyl-1D-myo-inositol [endoplasmic reticulum] + 5.848e-07 prot_Q6CW36 [cytoplasm] → 6-O-[alpha-D-mannosyl-(1->4)-alpha-D-glucosaminyl]-O-acyl-1-phosphatidyl-1D-myo-inositol [endoplasmic reticulum] + phosphatidylethanolamine backbone [endoplasmic reticulum] | several | - | MCD4 | -
GPI-anchor assembly, step 5 (reversible) (No1) | 6-O-[alpha-D-mannosyl-(1->4)-alpha-D-glucosaminyl]-O-acyl-1-phosphatidyl-1D-myo-inositol [endoplasmic reticulum] + dolichyl phosphate [endoplasmic reticulum] + 5.848e-07 prot_Q6CRE7 [cytoplasm] + 5.848e-07 prot_Q6CV11 [cytoplasm] → 6-(alpha-D-glucosaminyl)-O-acyl-1-phosphatidyl-1D-myo-inositol [endoplasmic reticulum] + dolichyl D-mannosyl phosphate [endoplasmic reticulum] | several | - | PBN1 and GPI14 | -
acylation of GPI inositol at 2 position, GPI-anchor assembly, step 3 (reversible) (No1) | 6-(alpha-D-glucosaminyl)-O-acyl-1-phosphatidyl-1D-myo-inositol [endoplasmic reticulum] + coenzyme A [endoplasmic reticulum] + 2.0129e-05 prot_Q6CK18 [cytoplasm] → 6-(alpha-D-glucosaminyl)-1-phosphatidyl-1D-myo-inositol [endoplasmic reticulum] + palmitoyl-CoA [endoplasmic reticulum] | several | - | GWT1 | -